Organism: Cenchrus purpureus
Source: MapMan bin assignment (PLAZA 5.0)

Genes assigned to this bin (16):
GWHGAORA043755, GWHGAORA029674, GWHGAORA007951, GWHGAORA007952, GWHGAORA047816, GWHGAORA032605, GWHGAORA056822, GWHGAORA004551, GWHGAORA064057, GWHGAORA039404, GWHGAORA039403, GWHGAORA004550, GWHGAORA060952, GWHGAORA011082, GWHGAORA047817, GWHGAORA025430

MapMan bin: Phytohormone action > ethylene > biosynthesis > 1-aminocyclopropane-1-carboxylate (ACC) oxidase
Identifier: 11.5.1.2
Parent bin: Phytohormone action > ethylene > biosynthesis
